Trehalose biosynthesis in Dictyobacter vulcani

Class: Glycan biosynthesis. Proteins placed by automatic annotation (unreviewed entries).

Member: trehalose-phosphatase (EC 3.1.3.12). Genes: KDW_23730 (A0A5J4KPC8)
  alpha,alpha-trehalose 6-phosphate + H2O = alpha,alpha-trehalose + phosphate [RHEA:23420]
